Organism: Mycobacterium florentinum. Proteins placed by automatic annotation (unreviewed entries).

Sub-pathway: carbamoyl phosphate from L-arginine
Step 1 of 2: arginine deiminase (EC 3.5.3.6). Genes: arcA (AWC05_08845, A0A1X1UKI2)
  L-arginine + H2O = L-citrulline + NH4(+) [RHEA:19597]

Pathway: L-arginine degradation via ADI pathway (amino-acid degradation) in Mycobacterium florentinum.
